# Phytohormone action > ethylene > biosynthesis > 1-aminocyclopropane-1-carboxylate (ACC) oxidase

Organism: Tripterygium wilfordii
Source: MapMan bin assignment (PLAZA 5.0)

Genes assigned to this bin (6):
TWI63G0461, TWI38G0632, TWI60G1646, TWI18G0326, TWI36G0508, TWI63G1432

Identifier: 11.5.1.2
Parent bin: Phytohormone action > ethylene > biosynthesis
